Organism: Ectopseudomonas chengduensis. Proteins placed by automatic annotation (unreviewed entries).

Member: 3-deoxy-8-phosphooctulonate synthase (EC 2.5.1.55). Genes: kdsA (SAMN05216576_11841, A0A1G6VAJ4)
  D-arabinose 5-phosphate + phosphoenolpyruvate + H2O = 3-deoxy-alpha-D-manno-2-octulosonate-8-phosphate + phosphate [RHEA:14053]
Member: Kdo2-lipid IVA acyltransferase (EC 2.3.1.241). Genes: lpxL (SAMN05216576_104125, A0A1G6MQ78)
  an alpha-Kdo-(2->4)-alpha-Kdo-(2->6)-lipid IVA + a fatty acyl-[ACP] = an alpha-Kdo-(2->4)-alpha-Kdo-(2->6)-(acyl)-lipid IVA + holo-[ACP] [RHEA:69396]

Pathway: lipopolysaccharide biosynthesis (bacterial outer membrane biogenesis) in Ectopseudomonas chengduensis.
